One subsystem of AGORA2 Lachnospiraceae nov ERR2221389, a genome-scale metabolic model of Lachnospiraceae nov ERR2221389, version 2.01: 155 reactions and 26 genes (part 2 of 2).
Reactions are grouped by the subsystem they have in other AGORA2 strains.

reaction | equation | compartment | EC | gene rule | PMID
anteisoheptadecanoyl-Phosphatidylglycerophosphate phosphohydrolase | H2O + Phosphatidylglycerophosphate (14-methyl-hexadecanoyl, anteiso-C17) -> Phosphatidylglycerol (14-methyl-hexadecanoyl, anteiso-C17) + phosphate | cytoplasm | 3.1.3.27 | - | -
anteisoheptadecanoyl-CDPdiacylglycerol-serine O-phosphatidyltransferase | CDP-1,2-dianteisoheptadecanoylglycerol (14-methyl-hexadecanoyl, anteiso-C17) + L-serine -> CMP + H+ + Phosphatidylserine (14-methyl-hexadecanoyl, anteiso-C17) | cytoplasm | 2.7.8.8 | ERR2221389.contigs.RAST.CDS.4283 or ERR2221389.contigs.RAST.CDS.4147 | -
anteisoheptadecanoyl-phosphatidylserine decarboxylase | H+ + Phosphatidylserine (14-methyl-hexadecanoyl, anteiso-C17) -> CO2 + Phosphatidylethanolamine (14-methyl-hexadecanoyl, anteiso-C17) | cytoplasm | 4.1.1.65 | ERR2221389.contigs.RAST.CDS.4146 | -
isotetradecanoyl-glycerol-3-phosphate O-acyltransferase | Glycerol 3-phosphate + H+ + fa1coa,Iso-C14:0 CoA Isotetradecanoyl-CoA -> 1-isotetradecanoyl-sn-glycerol 3-phosphate (12-methyl-tridecanoyl, iso-C14) + CoA | cytoplasm | 2.3.1.15 | ERR2221389.contigs.RAST.CDS.1000 and ERR2221389.contigs.RAST.CDS.2507 | -
isotetradecanoyl-1-acylglycerol-3-phosphate O-acyltransferase | 1-isotetradecanoyl-sn-glycerol 3-phosphate (12-methyl-tridecanoyl, iso-C14) + fa1coa,Iso-C14:0 CoA Isotetradecanoyl-CoA -> CoA + H+ + 1,2-diisotetradecanoyl-sn-glycerol 3-phosphate (12-methyl-tridecanoyl, iso-C14) | cytoplasm | 2.3.1.51 | ERR2221389.contigs.RAST.CDS.3938 or ERR2221389.contigs.RAST.CDS.3769 | -
isotetradecanoyl-phosphatidate cytidylyltransferase | CTP + H+ + 1,2-diisotetradecanoyl-sn-glycerol 3-phosphate (12-methyl-tridecanoyl, iso-C14) -> CDP-1,2-diisotetradecanoylglycerol (12-methyl-tridecanoyl, iso-C14) + Diphosphate | cytoplasm | 2.7.7.41 | ERR2221389.contigs.RAST.CDS.3255 | -
isotetradecanoyl-CDPdiacylglycerolsn-glycerol-3-phosphate 3-phosphatidyltransferase | CDP-1,2-diisotetradecanoylglycerol (12-methyl-tridecanoyl, iso-C14) + Glycerol 3-phosphate -> CMP + H+ + Phosphatidylglycerophosphate (12-methyltridecanoyl, iso-C14) | cytoplasm | 2.7.8.5 | ERR2221389.contigs.RAST.CDS.2670 or ERR2221389.contigs.RAST.CDS.4909 | -
isotetradecanoyl-CDPdiacylglycerol-serine O-phosphatidyltransferase | CDP-1,2-diisotetradecanoylglycerol (12-methyl-tridecanoyl, iso-C14) + L-serine -> CMP + H+ + Phosphatidylserine (12-methyl-tridecanoyl, iso-C14) | cytoplasm | 2.7.8.8 | ERR2221389.contigs.RAST.CDS.4147 or ERR2221389.contigs.RAST.CDS.4283 | -
isotetradecanoyl-phosphatidylserine decarboxylase | H+ + Phosphatidylserine (12-methyl-tridecanoyl, iso-C14) -> CO2 + Phosphatidylethanolamine (12-methyl-tridecanoyl, iso-C14) | cytoplasm | 4.1.1.65 | ERR2221389.contigs.RAST.CDS.4146 | -
isopentadecanoyl-glycerol-3-phosphate O-acyltransferase | Glycerol 3-phosphate + H+ + fa3coa,Iso-C15:0 CoA Isopentadecanoyl-CoA -> 1-isopentadecanoyl-sn-glycerol 3-phosphate (13-methyl-tetradecanoyl, iso-C15) + CoA | cytoplasm | 2.3.1.15 | ERR2221389.contigs.RAST.CDS.2507 and ERR2221389.contigs.RAST.CDS.1000 | -
isopentadecanoyl-1-acylglycerol-3-phosphate O-acyltransferase | 1-isopentadecanoyl-sn-glycerol 3-phosphate (13-methyl-tetradecanoyl, iso-C15) + fa3coa,Iso-C15:0 CoA Isopentadecanoyl-CoA -> CoA + H+ + 1,2-diisopentadecanoyl-sn-glycerol 3-phosphate (13-methyl-tetradecanoyl, iso-C15) | cytoplasm | 2.3.1.51 | ERR2221389.contigs.RAST.CDS.3769 or ERR2221389.contigs.RAST.CDS.3938 | -
isopentadecanoyl-phosphatidate cytidylyltransferase | CTP + H+ + 1,2-diisopentadecanoyl-sn-glycerol 3-phosphate (13-methyl-tetradecanoyl, iso-C15) -> CDP-1,2-diisopentadecanoylglycerol (13-methyl-tetradecanoyl, iso-C15) + Diphosphate | cytoplasm | 2.7.7.41 | ERR2221389.contigs.RAST.CDS.3255 | -
isopentadecanoyl-CDPdiacylglycerolsn-glycerol-3-phosphate 3-phosphatidyltransferase | CDP-1,2-diisopentadecanoylglycerol (13-methyl-tetradecanoyl, iso-C15) + Glycerol 3-phosphate -> CMP + H+ + Phosphatidylglycerophosphate (13-methyltetradecanoyl, iso-C15) | cytoplasm | 2.7.8.5 | ERR2221389.contigs.RAST.CDS.4909 or ERR2221389.contigs.RAST.CDS.2670 | -
isopentadecanoyl-CDPdiacylglycerol-serine O-phosphatidyltransferase | CDP-1,2-diisopentadecanoylglycerol (13-methyl-tetradecanoyl, iso-C15) + L-serine -> CMP + H+ + Phosphatidylserine (13-methyl-tetradecanoyl, iso-C15) | cytoplasm | 2.7.8.8 | ERR2221389.contigs.RAST.CDS.4283 or ERR2221389.contigs.RAST.CDS.4147 | -
isopentadecanoyl-phosphatidylserine decarboxylase | H+ + Phosphatidylserine (13-methyl-tetradecanoyl, iso-C15) -> CO2 + Phosphatidylethanolamine (13-methyl-tetradecanoyl, iso-C15) | cytoplasm | 4.1.1.65 | ERR2221389.contigs.RAST.CDS.4146 | -
isohexadecanoyl-glycerol-3-phosphate O-acyltransferase | Glycerol 3-phosphate + H+ + fa6coa,Iso-C16:0 CoA Isohexadecanoyl-CoA -> 1-isohexadecanoyl-sn-glycerol 3-phosphate (14-methyl-pentadecanoyl, iso-C16) + CoA | cytoplasm | 2.3.1.15 | ERR2221389.contigs.RAST.CDS.2507 and ERR2221389.contigs.RAST.CDS.1000 | -
isohexadecanoyl-1-acylglycerol-3-phosphate O-acyltransferase | 1-isohexadecanoyl-sn-glycerol 3-phosphate (14-methyl-pentadecanoyl, iso-C16) + fa6coa,Iso-C16:0 CoA Isohexadecanoyl-CoA -> CoA + H+ + 1,2-diisohexadecanoyl-sn-glycerol 3-phosphate (14-methyl-pentadecanoyl, iso-C16) | cytoplasm | 2.3.1.51 | ERR2221389.contigs.RAST.CDS.3938 or ERR2221389.contigs.RAST.CDS.3769 | -
isohexadecanoyl-phosphatidate cytidylyltransferase | CTP + H+ + 1,2-diisohexadecanoyl-sn-glycerol 3-phosphate (14-methyl-pentadecanoyl, iso-C16) -> CDP-1,2-diisohexadecanoylglycerol (14-methyl-pentadecanoyl, iso-C16) + Diphosphate | cytoplasm | 2.7.7.41 | ERR2221389.contigs.RAST.CDS.3255 | -
isohexadecanoyl-CDPdiacylglycerolsn-glycerol-3-phosphate 3-phosphatidyltransferase | CDP-1,2-diisohexadecanoylglycerol (14-methyl-pentadecanoyl, iso-C16) + Glycerol 3-phosphate -> CMP + H+ + Phosphatidylglycerophosphate (14-methylpentadecanoyl, iso-C16) | cytoplasm | 2.7.8.5 | ERR2221389.contigs.RAST.CDS.4909 or ERR2221389.contigs.RAST.CDS.2670 | -
isohexadecanoyl-CDPdiacylglycerol-serine O-phosphatidyltransferase | CDP-1,2-diisohexadecanoylglycerol (14-methyl-pentadecanoyl, iso-C16) + L-serine -> CMP + H+ + Phosphatidylserine (14-methyl-pentadecanoyl, iso-C16) | cytoplasm | 2.7.8.8 | ERR2221389.contigs.RAST.CDS.4147 or ERR2221389.contigs.RAST.CDS.4283 | -
isohexadecanoyl-phosphatidylserine decarboxylase | H+ + Phosphatidylserine (14-methyl-pentadecanoyl, iso-C16) -> CO2 + Phosphatidylethanolamine (14-methyl-pentadecanoyl, iso-C16) | cytoplasm | 4.1.1.65 | ERR2221389.contigs.RAST.CDS.4146 | -
isoheptadecanoyl-glycerol-3-phosphate O-acyltransferase | Glycerol 3-phosphate + fa11coa, Iso-C17:0 CoA Isoheptadecanoyl-CoA -> 1-isoheptadecanoyl-sn-glycerol 3-phosphate (15-methyl-hexadecanoyl, iso-C17) + CoA | cytoplasm | 2.3.1.15 | ERR2221389.contigs.RAST.CDS.2507 and ERR2221389.contigs.RAST.CDS.1000 | -
isoheptadecanoyl-1-acylglycerol-3-phosphate O-acyltransferase | 1-isoheptadecanoyl-sn-glycerol 3-phosphate (15-methyl-hexadecanoyl, iso-C17) + fa11coa, Iso-C17:0 CoA Isoheptadecanoyl-CoA -> CoA + 1,2-diisoheptadecanoyl-sn-glycerol 3-phosphate (15-methyl-hexadecanoyl, iso-C17) | cytoplasm | 2.3.1.51 | ERR2221389.contigs.RAST.CDS.3769 or ERR2221389.contigs.RAST.CDS.3938 | -
isoheptadecanoyl-phosphatidate cytidylyltransferase | CTP + H+ + 1,2-diisoheptadecanoyl-sn-glycerol 3-phosphate (15-methyl-hexadecanoyl, iso-C17) -> CDP-1,2-diisoheptadecanoylglycerol (15-methyl-hexadecanoyl, iso-C17) + Diphosphate | cytoplasm | 2.7.7.41 | ERR2221389.contigs.RAST.CDS.3255 | -
isoheptadecanoyl-CDPdiacylglycerolsn-glycerol-3-phosphate 3-phosphatidyltransferase | CDP-1,2-diisoheptadecanoylglycerol (15-methyl-hexadecanoyl, iso-C17) + Glycerol 3-phosphate -> CMP + H+ + Phosphatidylglycerophosphate (15-methyl-hexadecanoyl, iso-C17) | cytoplasm | 2.7.8.5 | ERR2221389.contigs.RAST.CDS.4909 or ERR2221389.contigs.RAST.CDS.2670 | -
isoheptadecanoyl-Phosphatidylglycerophosphate phosphohydrolase | H2O + Phosphatidylglycerophosphate (15-methyl-hexadecanoyl, iso-C17) -> Phosphatidylglycerol (15-methyl-hexadecanoyl, iso-C17) + phosphate | cytoplasm | 3.1.3.27 | - | -
isoheptadecanoyl-CDPdiacylglycerol-serine O-phosphatidyltransferase | CDP-1,2-diisoheptadecanoylglycerol (15-methyl-hexadecanoyl, iso-C17) + L-serine -> CMP + H+ + Phosphatidylserine (15-methyl-hexadecanoyl, iso-C17) | cytoplasm | 2.7.8.8 | ERR2221389.contigs.RAST.CDS.4283 or ERR2221389.contigs.RAST.CDS.4147 | -
isoheptadecanoyl-phosphatidylserine decarboxylase | H+ + Phosphatidylserine (15-methyl-hexadecanoyl, iso-C17) -> CO2 + Phosphatidylethanolamine (15-methyl-hexadecanoyl, iso-C17) | cytoplasm | 4.1.1.65 | ERR2221389.contigs.RAST.CDS.4146 | -
glycerol-3-phosphate cytidylyltransferase | CTP + Glycerol 3-phosphate + H+ -> CDPglycerol + Diphosphate | cytoplasm | 2.7.7.39 | - | -
Glycerol-3-Phosphate Dehydrogenase (NAD) | Glycerol 3-phosphate + NAD+ <-> Dihydroxyacetone phosphate + H+ + NADH | cytoplasm | 1.1.1.94 | ERR2221389.contigs.RAST.CDS.1001 | -
Alkaline Phosphatase | Dihydroxyacetone phosphate + H2O -> glycerone + phosphate | cytoplasm | 3.1.3.1 | ERR2221389.contigs.RAST.CDS.3816 or ERR2221389.contigs.RAST.CDS.4920 or ERR2221389.contigs.RAST.CDS.685 | -
glycerol-3-phosphate dehydrogenase (NADP) | Glycerol 3-phosphate + NADP+ -> Dihydroxyacetone phosphate + H+ + NADPH | cytoplasm | 1.1.1.94 | ERR2221389.contigs.RAST.CDS.1001 | -
Phosphatidylserine syntase (n-C18:0) | CDP-1,2-dioctadecanoylglycerol + L-serine -> CMP + H+ + phosphatidylserine (dioctadecanoyl, n-C18:0) | cytoplasm | 2.7.8.8 | ERR2221389.contigs.RAST.CDS.4147 or ERR2221389.contigs.RAST.CDS.4283 | -
Phosphatidylserine decarboxylase (n-C18:0) | H+ + phosphatidylserine (dioctadecanoyl, n-C18:0) -> CO2 + phosphatidylethanolamine (dioctadecanoyl, n-C18:0) | cytoplasm | 4.1.1.65 | ERR2221389.contigs.RAST.CDS.4146 | -
Glycerophosphodiester Phosphodiesterase (Glycerophosphocholine) | sn-Glycero-3-phosphocholine + H2O -> Choline + Glycerol 3-phosphate + H+ | cytoplasm | 3.1.4.2, 3.1.4.46 | ERR2221389.contigs.RAST.CDS.4195 or ERR2221389.contigs.RAST.CDS.4872 or ERR2221389.contigs.RAST.CDS.1281 | -
Lysophospholipase L1 (2-acylglycerophosphoethanolamine, n-C12:0) | 1-Acyl-sn-glycero-3-phosphoethanolamine (n-C12:0) + H2O -> laurate + sn-Glycero-3-phosphoethanolamine + H+ | cytoplasm | 3.1.1.5 | ERR2221389.contigs.RAST.CDS.3752 or ERR2221389.contigs.RAST.CDS.5111 or ERR2221389.contigs.RAST.CDS.5598 | -
Glycerophosphodiester phosphodiesterase (Glycerophosphoethanolamine) | sn-Glycero-3-phosphoethanolamine + H2O -> Ethanolamine + Glycerol 3-phosphate + H+ | cytoplasm | 3.1.4.46 | ERR2221389.contigs.RAST.CDS.1281 or ERR2221389.contigs.RAST.CDS.4872 or ERR2221389.contigs.RAST.CDS.4195 | -
Lysophospholipase L1 (2-acylglycerophosphoethanolamine, n-C14:0) | 1-Acyl-sn-glycero-3-phosphoethanolamine (n-C14:0) + H2O -> sn-Glycero-3-phosphoethanolamine + H+ + tetradecanoate (n-C14:0) | cytoplasm | 3.1.1.5 | ERR2221389.contigs.RAST.CDS.5111 or ERR2221389.contigs.RAST.CDS.3752 or ERR2221389.contigs.RAST.CDS.5598 | -
Lysophospholipase L1 (2-acylglycerophosphoethanolamine, n-C14:1) | 1-Acyl-sn-glycero-3-phosphoethanolamine (n-C14:1) + H2O -> sn-Glycero-3-phosphoethanolamine + H+ + tetradecenoate (n-C14:1) | cytoplasm | 3.1.1.5 | ERR2221389.contigs.RAST.CDS.3752 or ERR2221389.contigs.RAST.CDS.5111 or ERR2221389.contigs.RAST.CDS.5598 | -
Lysophospholipase L1 (2-acylglycerophosphoethanolamine, n-C16:0) | 1-Acyl-sn-glycero-3-phosphoethanolamine (n-C16:0) + H2O -> sn-Glycero-3-phosphoethanolamine + H+ + Hexadecanoate (n-C16:0) | cytoplasm | 3.1.1.5 | ERR2221389.contigs.RAST.CDS.5111 or ERR2221389.contigs.RAST.CDS.3752 or ERR2221389.contigs.RAST.CDS.5598 | -
Lysophospholipase L1 (2-acylglycerophosphoethanolamine, n-C16:1) | 1-Acyl-sn-glycero-3-phosphoethanolamine (n-C16:1) + H2O -> sn-Glycero-3-phosphoethanolamine + H+ + Hexadecenoate (n-C16:1) | cytoplasm | 3.1.1.5 | ERR2221389.contigs.RAST.CDS.5111 or ERR2221389.contigs.RAST.CDS.3752 or ERR2221389.contigs.RAST.CDS.5598 | -
Lysophospholipase L1 (2-acylglycerophosphoethanolamine, n-C18:0) | 1-Acyl-sn-glycero-3-phosphoethanolamine (n-C18:0) + H2O -> sn-Glycero-3-phosphoethanolamine + H+ + octadecanoate (n-C18:0) | cytoplasm | 3.1.1.5 | ERR2221389.contigs.RAST.CDS.3752 or ERR2221389.contigs.RAST.CDS.5111 or ERR2221389.contigs.RAST.CDS.5598 | -
Lysophospholipase L1 (2-acylglycerophosphoethanolamine, n-C18:1) | 1-Acyl-sn-glycero-3-phosphoethanolamine (n-C18:1) + H2O -> sn-Glycero-3-phosphoethanolamine + H+ + octadecenoate (n-C18:1) | cytoplasm | 3.1.1.5 | ERR2221389.contigs.RAST.CDS.3752 or ERR2221389.contigs.RAST.CDS.5111 or ERR2221389.contigs.RAST.CDS.5598 | -
Lysophospholipase L1 (2-acylglycerophosphoglycerol, n-C12:0) | 1-Acyl-sn-glycero-3-phosphoglycerol (n-C12:0) + H2O -> laurate + Glycerophosphoglycerol + H+ | cytoplasm | 3.1.1.5 | ERR2221389.contigs.RAST.CDS.3752 or ERR2221389.contigs.RAST.CDS.5111 or ERR2221389.contigs.RAST.CDS.5598 | -
Glycerophosphodiester phosphodiesterase (Glycerophosphoglycerol) | Glycerophosphoglycerol + H2O -> Glycerol 3-phosphate + Glycerol + H+ | cytoplasm | 3.1.4.46 | ERR2221389.contigs.RAST.CDS.1281 or ERR2221389.contigs.RAST.CDS.4872 or ERR2221389.contigs.RAST.CDS.4195 | -
Lysophospholipase L1 (2-acylglycerophosphoglycerol, n-C14:0) | 1-Acyl-sn-glycero-3-phosphoglycerol (n-C14:0) + H2O -> Glycerophosphoglycerol + H+ + tetradecanoate (n-C14:0) | cytoplasm | 3.1.1.5 | ERR2221389.contigs.RAST.CDS.5111 or ERR2221389.contigs.RAST.CDS.3752 or ERR2221389.contigs.RAST.CDS.5598 | -
Lysophospholipase L1 (2-acylglycerophosphoglycerol, n-C14:1) | 1-Acyl-sn-glycero-3-phosphoglycerol (n-C14:1) + H2O -> Glycerophosphoglycerol + H+ + tetradecenoate (n-C14:1) | cytoplasm | 3.1.1.5 | ERR2221389.contigs.RAST.CDS.5111 or ERR2221389.contigs.RAST.CDS.3752 or ERR2221389.contigs.RAST.CDS.5598 | -
Lysophospholipase L1 (2-acylglycerophosphoglycerol, n-C16:0) | 1-Acyl-sn-glycero-3-phosphoglycerol (n-C16:0) + H2O -> Glycerophosphoglycerol + H+ + Hexadecanoate (n-C16:0) | cytoplasm | 3.1.1.5 | ERR2221389.contigs.RAST.CDS.5111 or ERR2221389.contigs.RAST.CDS.3752 or ERR2221389.contigs.RAST.CDS.5598 | -
Lysophospholipase L1 (2-acylglycerophosphoglycerol, n-C16:1) | 1-Acyl-sn-glycero-3-phosphoglycerol (n-C16:1) + H2O -> Glycerophosphoglycerol + H+ + Hexadecenoate (n-C16:1) | cytoplasm | 3.1.1.5 | ERR2221389.contigs.RAST.CDS.5111 or ERR2221389.contigs.RAST.CDS.3752 or ERR2221389.contigs.RAST.CDS.5598 | -
Lysophospholipase L1 (2-acylglycerophosphoglycerol, n-C18:0) | 1-Acyl-sn-glycero-3-phosphoglycerol (n-C18:0) + H2O -> Glycerophosphoglycerol + H+ + octadecanoate (n-C18:0) | cytoplasm | 3.1.1.5 | ERR2221389.contigs.RAST.CDS.5111 or ERR2221389.contigs.RAST.CDS.3752 or ERR2221389.contigs.RAST.CDS.5598 | -
Lysophospholipase L1 (2-acylglycerophosphoglycerol, n-C18:1) | 1-Acyl-sn-glycero-3-phosphoglycerol (n-C18:1) + H2O -> Glycerophosphoglycerol + H+ + octadecenoate (n-C18:1) | cytoplasm | 3.1.1.5 | ERR2221389.contigs.RAST.CDS.5111 or ERR2221389.contigs.RAST.CDS.3752 or ERR2221389.contigs.RAST.CDS.5598 | -
Lysophospholipase L2 (2-acylglycerophosphotidate, n-C12:0) | 2-dodecanoyl-sn-glycerol 3-phosphate + H2O -> laurate + Glycerol 3-phosphate + 2 H+ | cytoplasm | 3.1.1.5 | ERR2221389.contigs.RAST.CDS.5111 or ERR2221389.contigs.RAST.CDS.3752 or ERR2221389.contigs.RAST.CDS.5598 | -
Lysophospholipase L2 (2-acylglycerophosphotidate, n-C14:0) | 2-tetradecanoyl-sn-glycerol 3-phosphate + H2O -> Glycerol 3-phosphate + 2 H+ + tetradecanoate (n-C14:0) | cytoplasm | 3.1.1.5 | ERR2221389.contigs.RAST.CDS.3752 or ERR2221389.contigs.RAST.CDS.5111 or ERR2221389.contigs.RAST.CDS.5598 | -
Lysophospholipase L2 (2-acylglycerophosphotidate, n-C14:1) | 2-tetradec-7-enoyl-sn-glycerol 3-phosphate + H2O -> Glycerol 3-phosphate + 2 H+ + tetradecenoate (n-C14:1) | cytoplasm | 3.1.1.5 | ERR2221389.contigs.RAST.CDS.5111 or ERR2221389.contigs.RAST.CDS.3752 or ERR2221389.contigs.RAST.CDS.5598 | -
Lysophospholipase L2 (2-acylglycerophosphotidate, n-C16:0) | 2-hexadecanoyl-sn-glycerol 3-phosphate + H2O -> Glycerol 3-phosphate + 2 H+ + Hexadecanoate (n-C16:0) | cytoplasm | 3.1.1.5 | ERR2221389.contigs.RAST.CDS.3752 or ERR2221389.contigs.RAST.CDS.5111 or ERR2221389.contigs.RAST.CDS.5598 | -
Lysophospholipase L2 (2-acylglycerophosphotidate, n-C16:1) | 2-hexadec-9-enoyl-sn-glycerol 3-phosphate + H2O -> Glycerol 3-phosphate + 2 H+ + Hexadecenoate (n-C16:1) | cytoplasm | 3.1.1.5 | ERR2221389.contigs.RAST.CDS.5111 or ERR2221389.contigs.RAST.CDS.3752 or ERR2221389.contigs.RAST.CDS.5598 | -
Lysophospholipase L2 (2-acylglycerophosphotidate, n-C18:0) | 2-octadecanoyl-sn-glycerol 3-phosphate + H2O -> Glycerol 3-phosphate + 2 H+ + octadecanoate (n-C18:0) | cytoplasm | 3.1.1.5 | ERR2221389.contigs.RAST.CDS.5111 or ERR2221389.contigs.RAST.CDS.3752 or ERR2221389.contigs.RAST.CDS.5598 | -
Lysophospholipase L2 (2-acylglycerophosphotidate, n-C18:1) | 2-octadec-11-enoyl-sn-glycerol 3-phosphate + H2O -> Glycerol 3-phosphate + 2 H+ + octadecenoate (n-C18:1) | cytoplasm | 3.1.1.5 | ERR2221389.contigs.RAST.CDS.5111 or ERR2221389.contigs.RAST.CDS.3752 or ERR2221389.contigs.RAST.CDS.5598 | -
Lysophospholipase L2 (2-acylglycerophosphoethanolamine, n-C12:0) | 2-Acyl-sn-glycero-3-phosphoethanolamine (n-C12:0) + H2O -> laurate + sn-Glycero-3-phosphoethanolamine + H+ | cytoplasm | 3.1.1.5 | ERR2221389.contigs.RAST.CDS.3752 or ERR2221389.contigs.RAST.CDS.5111 or ERR2221389.contigs.RAST.CDS.5598 | -
Lysophospholipase L2 (2-acylglycerophosphoethanolamine, n-C14:0) | 2-Acyl-sn-glycero-3-phosphoethanolamine (n-C14:0) + H2O -> sn-Glycero-3-phosphoethanolamine + H+ + tetradecanoate (n-C14:0) | cytoplasm | 3.1.1.5 | ERR2221389.contigs.RAST.CDS.3752 or ERR2221389.contigs.RAST.CDS.5111 or ERR2221389.contigs.RAST.CDS.5598 | -
Lysophospholipase L2 (2-acylglycerophosphoethanolamine, n-C14:1) | 2-Acyl-sn-glycero-3-phosphoethanolamine (n-C14:1) + H2O -> sn-Glycero-3-phosphoethanolamine + H+ + tetradecenoate (n-C14:1) | cytoplasm | 3.1.1.5 | ERR2221389.contigs.RAST.CDS.5111 or ERR2221389.contigs.RAST.CDS.3752 or ERR2221389.contigs.RAST.CDS.5598 | -
Lysophospholipase L2 (2-acylglycerophosphoethanolamine, n-C16:0) | 2-Acyl-sn-glycero-3-phosphoethanolamine (n-C16:0) + H2O -> sn-Glycero-3-phosphoethanolamine + H+ + Hexadecanoate (n-C16:0) | cytoplasm | 3.1.1.5 | ERR2221389.contigs.RAST.CDS.3752 or ERR2221389.contigs.RAST.CDS.5111 or ERR2221389.contigs.RAST.CDS.5598 | -
Lysophospholipase L2 (2-acylglycerophosphoethanolamine, n-C16:1) | 2-Acyl-sn-glycero-3-phosphoethanolamine (n-C16:1) + H2O -> sn-Glycero-3-phosphoethanolamine + H+ + Hexadecenoate (n-C16:1) | cytoplasm | 3.1.1.5 | ERR2221389.contigs.RAST.CDS.5111 or ERR2221389.contigs.RAST.CDS.3752 or ERR2221389.contigs.RAST.CDS.5598 | -
Lysophospholipase L2 (2-acylglycerophosphoethanolamine, n-C18:0) | 2-Acyl-sn-glycero-3-phosphoethanolamine (n-C18:0) + H2O -> sn-Glycero-3-phosphoethanolamine + H+ + octadecanoate (n-C18:0) | cytoplasm | 3.1.1.5 | ERR2221389.contigs.RAST.CDS.5111 or ERR2221389.contigs.RAST.CDS.3752 or ERR2221389.contigs.RAST.CDS.5598 | -
Lysophospholipase L2 (2-acylglycerophosphoethanolamine, n-C18:1) | 2-Acyl-sn-glycero-3-phosphoethanolamine (n-C18:1) + H2O -> sn-Glycero-3-phosphoethanolamine + H+ + octadecenoate (n-C18:1) | cytoplasm | 3.1.1.5 | ERR2221389.contigs.RAST.CDS.5111 or ERR2221389.contigs.RAST.CDS.3752 or ERR2221389.contigs.RAST.CDS.5598 | -
Lysophospholipase L2 (2-acylglycerophosphoglycerol, n-C12:0) | 2-Acyl-sn-glycero-3-phosphoglycerol (n-C12:0) + H2O -> laurate + Glycerophosphoglycerol + H+ | cytoplasm | 3.1.1.5 | ERR2221389.contigs.RAST.CDS.3752 or ERR2221389.contigs.RAST.CDS.5111 or ERR2221389.contigs.RAST.CDS.5598 | -
Lysophospholipase L2 (2-acylglycerophosphoglycerol, n-C14:0) | 2-Acyl-sn-glycero-3-phosphoglycerol (n-C14:0) + H2O -> Glycerophosphoglycerol + H+ + tetradecanoate (n-C14:0) | cytoplasm | 3.1.1.5 | ERR2221389.contigs.RAST.CDS.5111 or ERR2221389.contigs.RAST.CDS.3752 or ERR2221389.contigs.RAST.CDS.5598 | -
Lysophospholipase L2 (2-acylglycerophosphoglycerol, n-C14:1) | 2-Acyl-sn-glycero-3-phosphoglycerol (n-C14:1) + H2O -> Glycerophosphoglycerol + H+ + tetradecenoate (n-C14:1) | cytoplasm | 3.1.1.5 | ERR2221389.contigs.RAST.CDS.5111 or ERR2221389.contigs.RAST.CDS.3752 or ERR2221389.contigs.RAST.CDS.5598 | -
Lysophospholipase L2 (2-acylglycerophosphoglycerol, n-C16:0) | 2-Acyl-sn-glycero-3-phosphoglycerol (n-C16:0) + H2O -> Glycerophosphoglycerol + H+ + Hexadecanoate (n-C16:0) | cytoplasm | 3.1.1.5 | ERR2221389.contigs.RAST.CDS.5111 or ERR2221389.contigs.RAST.CDS.3752 or ERR2221389.contigs.RAST.CDS.5598 | -
Lysophospholipase L2 (2-acylglycerophosphoglycerol, n-C16:1) | 2-Acyl-sn-glycero-3-phosphoglycerol (n-C16:1) + H2O -> Glycerophosphoglycerol + H+ + Hexadecenoate (n-C16:1) | cytoplasm | 3.1.1.5 | ERR2221389.contigs.RAST.CDS.3752 or ERR2221389.contigs.RAST.CDS.5111 or ERR2221389.contigs.RAST.CDS.5598 | -
Lysophospholipase L2 (2-acylglycerophosphoglycerol, n-C18:0) | 2-Acyl-sn-glycero-3-phosphoglycerol (n-C18:0) + H2O -> Glycerophosphoglycerol + H+ + octadecanoate (n-C18:0) | cytoplasm | 3.1.1.5 | ERR2221389.contigs.RAST.CDS.5111 or ERR2221389.contigs.RAST.CDS.3752 or ERR2221389.contigs.RAST.CDS.5598 | -
Lysophospholipase L2 (2-acylglycerophosphoglycerol, n-C18:1) | 2-Acyl-sn-glycero-3-phosphoglycerol (n-C18:1) + H2O -> Glycerophosphoglycerol + H+ + octadecenoate (n-C18:1) | cytoplasm | 3.1.1.5 | ERR2221389.contigs.RAST.CDS.5111 or ERR2221389.contigs.RAST.CDS.3752 or ERR2221389.contigs.RAST.CDS.5598 | -

Subsystem: Glycerophospholipid metabolism